38290.32 (emmamglass/ProbioticsAndWomensHealth): Fructose and mannose metabolism
Organism: Corynebacterium macginleyi
12 reactions and 16 genes.
The model file names no subsystems; reactions are grouped by the subsystem or pathway that their identifiers have in BiGG, VMH, KEGG or MetaCyc, so a group may be only a fragment of its pathway.
Gene identifiers with a prefix, such as csx:CSING_03695, appear to be sequence matches in KEGG and can belong to other species.

1. D-Mannose 6-phosphate 1,6-phosphomutase, EC 5.4.2.8
   D-Mannose1-phosphate <=> D-mannose-6-phosphate  (cytosol)
   Genes: csx:CSING_03695 or crd:CRES_0387

2. D-mannose-6-phosphate aldose-ketose-isomerase, EC 5.3.1.8
   D-mannose-6-phosphate <=> 6-O-phosphonato-beta-D-fructofuranose  (cytosol)
   Genes: cmin:NCTC10288_01864 or day:FV141_09295

3. ATP:D-fructose 6-phosphotransferase, EC 2.7.1.1, 2.7.1.4
   D-Fructose + ATP <=> 6-O-phosphonato-beta-D-fructofuranose + ADP + H+  (cytosol)
   Genes: cdz:CD31A_2244

4. Diphosphate:Beta-D-Fructose-6-Phosphate 1-Phosphotransferase, EC 2.7.1.90
   PPi + 6-O-phosphonato-beta-D-fructofuranose <=> Phosphate + H+ + 1,6-di-O-phosphonato-beta-D-fructofuranose  (cytosol)
   Genes: cstr:CBE89_07955

5. Protein-N(pai)-phosphohistidine:sugar N(pai)-phosphotransferase, EC 2.7.1.69
   D-Mannitol + Protein N-pros-phosphohistidine <=> 1-O-phosphonato-D-mannitol + Protein histidine  (cytosol)
   Genes: dat:HRM2_08670

6. Protein-N(pai)-phosphohistidine:sugar N(pai)-phosphotransferase, EC 2.7.1.69
   Protein N-pros-phosphohistidine + D-Fructose <=> D-fructose-1-phosphate + Protein histidine  (cytosol)
   Genes: car:cauri_1222 or cmin:NCTC10288_01000

7. Fructose-1-Phosphate Kinase, EC 2.7.1.56
   ATP + D-fructose-1-phosphate <=> D-fructose-1,6-bisphosphate + ADP + H+  (cytosol)
   Genes: cfc:CFLV_07320

8. D-Fructose 1-phosphate D-glyceraldehyde-3-phosphate-lyase, EC 4.1.2.13
   D-fructose-1-phosphate <=> Glycerone-phosphate + D-Glyceraldehyde  (cytosol)
   Genes: ccj:UL81_10345

9. ATP:D-glyceraldehyde 3-phosphotransferase, EC 2.7.1.28
   D-Glyceraldehyde + ATP <=> ADP + H+ + Glyceraldehyde3-phosphate  (cytosol)
   Genes: cee:CENDO_00155

10. Mannose-1-Phosphate Guanylyltransferase, EC 2.7.7.13
   GTP + D-Mannose1-phosphate => GDP-mannose + PPi  (cytosol)
   Genes: cgt:cgR_2694 or csp:WM42_0713

11. beta-D-Fructan fructohydrolase, EC 3.2.1.80
   Levan + H2O <=> D-Fructose  (cytosol)
   Genes: marf:CJ739_2575

12. D-Allose-6-Phosphate Aldose-Ketose-Isomerase, EC 5.3.1.-
   D-Allose 6-phosphate <=> Allulose 6-phosphate  (cytosol)
   Genes: car:cauri_2030